One subsystem of EMBL GEMs Vibrio metschnikovii CIP 69 14, a genome-scale metabolic model of Vibrio metschnikovii CIP 69 14: 12 reactions and 18 genes.
The model file names no subsystems; reactions are grouped by the subsystem or pathway that their identifiers have in BiGG, VMH, KEGG or MetaCyc, so a group may be only a fragment of its pathway.

- Fumarate + Menaquinol 8 -> Menaquinone 8 + Succinate in the cytosol. Fumarate reductase, encoded by frdD [WP_004394460_1] and frdC [WP_004394461_1] and DYH36_RS11635 [WP_004394462_1] and frdA [WP_004394465_1].
- ATP + Coenzyme A + Succinate <-> ADP + Phosphate + Succinyl-CoA in the cytosol. Succinyl-CoA synthetase (ADP-forming) (EC 6.2.1.5), encoded by sucC [WP_004394799_1] and sucD [WP_004394800_1].
- 2-Demethylmenaquinol 8 + Fumarate -> 2-Demethylmenaquinone 8 + Succinate in the cytosol. Fumarate reductase (EC 1.3.99.1), encoded by frdD [WP_004394460_1] and frdC [WP_004394461_1] and DYH36_RS11635 [WP_004394462_1] and frdA [WP_004394465_1].
- Fumarate + H2O <-> L-Malate in the cytosol. Fumarase (EC 4.2.1.2), encoded by DYH36_RS17230 [WP_004394068_1].
- L-Malate + Nicotinamide adenine dinucleotide <-> H+ + Nicotinamide adenine dinucleotide - reduced + Oxaloacetate in the cytosol. Malate dehydrogenase (EC 1.1.1.37), encoded by mdh [WP_004396084_1].
- Acetyl-CoA + H2O + Oxaloacetate -> Citrate + Coenzyme A + H+ in the cytosol. Citrate synthase (EC 2.3.3.3), encoded by DYH36_RS08795 [WP_004394794_1].
- Citrate <-> Isocitrate in the cytosol. Aconitase (EC 4.2.1.3), encoded by acnB [WP_004394228_1].
- Cis-Aconitate + H2O <-> Isocitrate in the cytosol. Aconitase (half-reaction B, Isocitrate hydro-lyase) (EC 4.2.1.3), encoded by acnB [WP_004394228_1].
- Isocitrate + Nicotinamide adenine dinucleotide phosphate <-> 2-Oxoglutarate + CO2 + Nicotinamide adenine dinucleotide phosphate - reduced in the cytosol. Isocitrate dehydrogenase (NADP) (EC 1.1.1.42), encoded by DYH36_RS07225 [WP_004395076_1].
- 2-Oxoglutarate + Coenzyme A + Nicotinamide adenine dinucleotide -> CO2 + Nicotinamide adenine dinucleotide - reduced + Succinyl-CoA in the cytosol. 2-Oxogluterate dehydrogenase (EC 2.3.1.61), encoded by lpdA [WP_004394244_1] and sucA [WP_004394797_1] and odhB [WP_004394798_1].
- Citrate <-> Cis-Aconitate + H2O in the cytosol. Aconitase (half-reaction A, Citrate hydro-lyase) (EC 4.2.1.3), encoded by acnB [WP_004394228_1].
- Flavin adenine dinucleotide reduced + Fumarate -> Flavin adenine dinucleotide oxidized + Succinate in the cytosol. Succinate dehydrogenase (EC 1.3.5.1), encoded by sdhA [WP_004394795_1] and DYH36_RS08775 [WP_004394796_1] and sdhC [WP_040904155_1] and sdhD [WP_040904157_1].

Genes: acnB, lpdA, sucA, odhB, DYH36_RS08795, frdD, frdC, DYH36_RS11635, frdA, DYH36_RS17230, DYH36_RS07225, mdh, sdhA, DYH36_RS08775, sdhC, sdhD, sucC, sucD

Subsystem: Citric Acid Cycle